# Phenylalanine metabolism - Luteolibacter sp. LG18
KEGG pathway lui00360
Organism: Luteolibacter sp. LG18 (Prokaryotes > Bacteria > Verrucomicrobiota > Luteolibacter)
The steps and any description are KEGG's general ones. This genome's genes are matched to them by orthology.
Class: Metabolism > Amino acid metabolism

[Reactions]
- Phenylacetic acid => Phenylacetyl-CoA. ATP + Phenylacetic acid + CoA <=> AMP + Diphosphate + Phenylacetyl-CoA (R02539, EC 6.2.1.30). Catalysed by phenylacetate-CoA ligase: llg_21570.
- Phenylpyruvate <=> L-Phenylalanine. L-Phenylalanine + 2-Oxoglutarate <=> Phenylpyruvate + L-Glutamate (R00694, EC 2.6.1.1, 2.6.1.9). Catalysed by aspartate aminotransferase: aspC (llg_04520); histidinol-phosphate aminotransferase: hisC2 (llg_42180).
- D-Phenylalanine => Phenylpyruvate. D-Phenylalanine + H2O + Quinone <=> Phenylpyruvate + Ammonia + Hydroquinone (R01374, EC 1.4.5.1). Catalysed by D-amino-acid dehydrogenase: dadA (llg_03490).
